Organism: Ureibacillus massiliensis 4400831 = CIP 108448 = CCUG 49529. Proteins placed by automatic annotation (unreviewed entries).

Sub-pathway: L-histidine from 5-phospho-alpha-D-ribose 1-diphosphate
Step 1 of 9: ATP phosphoribosyltransferase (EC 2.4.2.17). Genes: hisG (CD30_09550, A0A0A3JUX8)
  1-(5-phospho-beta-D-ribosyl)-ATP + diphosphate = 5-phospho-alpha-D-ribose 1-diphosphate + ATP [RHEA:18473]
Step 3 of 9: phosphoribosyl-AMP cyclohydrolase (EC 3.5.4.19); phosphoribosyl-ATP diphosphatase (EC 3.6.1.31). Genes: hisI (CD30_09525, A0A0A3JUW3)
  1-(5-phospho-beta-D-ribosyl)-5'-AMP + H2O = 1-(5-phospho-beta-D-ribosyl)-5-[(5-phospho-beta-D-ribosylamino)methylideneamino]imidazole-4-carboxamide [RHEA:20049]
  1-(5-phospho-beta-D-ribosyl)-ATP + H2O = 1-(5-phospho-beta-D-ribosyl)-5'-AMP + diphosphate + H(+) [RHEA:22828]
Step 5 of 9: imidazole glycerol-phosphate synthase (EC 4.3.2.10). Genes: hisF (CD30_09530, A0A0A3J6K8)
  5-[(5-phospho-1-deoxy-D-ribulos-1-ylimino)methylamino]-1-(5-phospho-beta-D-ribosyl)imidazole-4-carboxamide + L-glutamine = D-erythro-1-(imidazol-4-yl)glycerol 3-phosphate + 5-amino-1-(5-phospho-beta-D-ribosyl)imidazole-4-carboxamide + L-glutamate + H(+) [RHEA:24793]
Step 5 of 9: imidazole glycerol-phosphate synthase (EC 4.3.2.10); glutaminase (EC 3.5.1.2). Genes: hisH (CD30_09535, A0A0A3J1B2)
  5-[(5-phospho-1-deoxy-D-ribulos-1-ylimino)methylamino]-1-(5-phospho-beta-D-ribosyl)imidazole-4-carboxamide + L-glutamine = D-erythro-1-(imidazol-4-yl)glycerol 3-phosphate + 5-amino-1-(5-phospho-beta-D-ribosyl)imidazole-4-carboxamide + L-glutamate + H(+) [RHEA:24793]
  L-glutamine + H2O = L-glutamate + NH4(+) [RHEA:15889]
Step 6 of 9: imidazoleglycerol-phosphate dehydratase (EC 4.2.1.19). Genes: hisB (CD30_09540, A0A0A3J517)
  D-erythro-1-(imidazol-4-yl)glycerol 3-phosphate = 3-(imidazol-4-yl)-2-oxopropyl phosphate + H2O [RHEA:11040]
Step 7 of 9: histidinol-phosphate transaminase (EC 2.6.1.9). Genes: hisC (CD30_18225, A0A0A3J030)
  L-histidinol phosphate + 2-oxoglutarate = 3-(imidazol-4-yl)-2-oxopropyl phosphate + L-glutamate [RHEA:23744]
Step 8 of 9: histidinol-phosphatase (EC 3.1.3.15). Genes: CD30_07755 (A0A0A3J2H4)
  L-histidinol phosphate + H2O = L-histidinol + phosphate [RHEA:14465]
Step 9 of 9: histidinol dehydrogenase (EC 1.1.1.23). Genes: hisD (CD30_09545, A0A0A3J1J7)
  L-histidinol + 2 NAD(+) + H2O = L-histidine + 2 NADH + 3 H(+) [RHEA:20641]

Not placed at a step:
Other members. Genes: hisZ (CD30_09555, A0A0A3J6M1)

Pathway: L-histidine biosynthesis (amino-acid biosynthesis) in Ureibacillus massiliensis 4400831 = CIP 108448 = CCUG 49529.
